D-alanine biosynthesis in Epilithonimonas hungarica

Class: Amino-acid biosynthesis. Proteins placed by automatic annotation (unreviewed entries).

Sub-pathway: D-alanine from L-alanine
Step 1 of 1: alanine racemase (EC 5.1.1.1). Genes: SAMN05421825_3728 (A0A1G7VVN8)
  L-alanine = D-alanine [RHEA:20249]
